A KEGG organism pathway
Organism: Candidatus Levibacter sp. Uisw_134_01 (Prokaryotes > Bacteria > Alphaproteobacteria > Levibacter)
Derived from the reference map by orthology, which does not show that the pathway is active here.
Only part of this genome's gene assignments is listed here.

Reactions
5-Oxoproline => L-Glutamate. ATP + 5-Oxoproline + 2 H2O <=> ADP + Orthophosphate + L-Glutamate (R00251, EC 3.5.2.9). Catalysed by 5-oxoprolinase (ATP-hydrolysing): ABXT66_07095.
NADPH + Glutathione disulfide => NADP+ + Glutathione. 2 Glutathione + NADP+ <=> Glutathione disulfide + NADPH + H+ (R00115, EC 1.8.1.7). Catalysed by glutathione reductase (NADPH): gorA (ABXT66_06355).

The pathway described above: Glutathione metabolism - Candidatus Levibacter sp. Uisw_134_01
KEGG pathway levi00480
Class: Metabolism > Metabolism of other amino acids
